Taurine and hypotaurine metabolism in unclassified Clostridiales 4 (metagenomic species pangenome msp_0790)
Subsystem of Gut microbiome atlas model msp_0790, a genome-scale metabolic model of unclassified Clostridiales 4 (metagenomic species pangenome msp_0790). It holds 3 reactions.
The model file names no subsystems; reactions are grouped by the subsystem or pathway that their identifiers have in BiGG, VMH, KEGG or MetaCyc, so a group may be only a fragment of its pathway.

reaction | equation | compartment | EC | gene rule | PMID
rxn00173: Acetyl-CoA:orthophosphate acetyltransferase | Phosphate + Acetyl-CoA + H+ ⇌ CoA + Acetylphosphate | cytosol | 2.3.1.8 | - | -
rxn00225: ATP:acetate phosphotransferase | ADP + Acetylphosphate → ATP + Acetate + H+ | cytosol | 2.7.2.1, 2.7.2.15 | - | -
rxn01758 | H2O + NAD + 3-Sulfinoalanine → NADH + H+ + L-Cysteate | cytosol | - | - | -